UMP biosynthesis via salvage pathway in Legionella sainthelensi

Class: Pyrimidine metabolism. Proteins placed by automatic annotation (unreviewed entries).

Sub-pathway: UMP from uracil
Step 1 of 1: uracil phosphoribosyltransferase (EC 2.4.2.9). Genes: upp (CAB17_18415, A0A2H5FQC7)
  UMP + diphosphate = 5-phospho-alpha-D-ribose 1-diphosphate + uracil [RHEA:13017]

Sub-pathway: UMP from uridine
Step 1 of 1: uridine/cytidine kinase (EC 2.7.1.48). Genes: udk (CAB17_09470, A0A0W0YSU8)
  cytidine + ATP = CMP + ADP + H(+) [RHEA:24674]
  uridine + ATP = UMP + ADP + H(+) [RHEA:16825]
